Organism: Gordonia phthalatica. Proteins placed by automatic annotation (unreviewed entries).

Sub-pathway: menaquinol from 1,4-dihydroxy-2-naphthoate
Step 1 of 2: 1,4-dihydroxy-2-naphthoate polyprenyltransferase (EC 2.5.1.74). Genes: menA (ACH46_16935, A0A0N9NFL5)
  an all-trans-polyprenyl diphosphate + 1,4-dihydroxy-2-naphthoate + H(+) = a 2-demethylmenaquinol + CO2 + diphosphate [RHEA:26478]
Step 2 of 2: demethylmenaquinone methyltransferase (EC 2.1.1.163). Genes: menG (ACH46_16670, A0A0N9NIU3)
  a 2-demethylmenaquinol + S-adenosyl-L-methionine = a menaquinol + S-adenosyl-L-homocysteine + H(+) [RHEA:42640]

Not placed at a step:
Member: o-succinylbenzoate synthase (EC 4.2.1.113). Genes: menC (ACH46_16055, A0A0N9MRR7)
  (1R,6R)-6-hydroxy-2-succinyl-cyclohexa-2,4-diene-1-carboxylate = 2-succinylbenzoate + H2O [RHEA:10196]
Member: 2-succinyl-5-enolpyruvyl-6-hydroxy-3-cyclohexene-1-carboxylic-acid synthase (EC 2.2.1.9). Genes: menD (ACH46_16680, A0A0N7FV06)
  isochorismate + 2-oxoglutarate + H(+) = 5-enolpyruvoyl-6-hydroxy-2-succinyl-cyclohex-3-ene-1-carboxylate + CO2 [RHEA:25593]
Member: 1,4-dihydroxy-2-naphthoyl-CoA synthase (EC 4.1.3.36). Genes: menB (ACH46_16725, A0A0N9N4S3)
  2-succinylbenzoyl-CoA + H(+) = 1,4-dihydroxy-2-naphthoyl-CoA + H2O [RHEA:26562]

Pathway: menaquinone biosynthesis (quinol/quinone metabolism) in Gordonia phthalatica.
